L-phenylalanine degradation in Nocardia pseudobrasiliensis

Class: Amino-acid degradation. Proteins placed by automatic annotation (unreviewed entries).

Other members. Genes: DFR76_11739 (A0A370HMQ5)
